MapMan bin: Cell cycle organisation > DNA replication > elongation > DNA-tracking platform > PCNA sliding clamp loader complex > component RFC3
Species: Cardamine hirsuta
Database: MapMan bin assignment (PLAZA 5.0)
Identifier: 13.2.3.4.2.3
Parent bin: Cell cycle organisation > DNA replication > elongation > DNA-tracking platform > PCNA sliding clamp loader complex

Genes assigned to this bin (1):
- CARHR186260
